# Carbohydrate metabolism > nucleotide sugar biosynthesis > GDP-D-mannose biosynthesis

Organism: Lotus japonicus
Source: MapMan bin assignment (PLAZA 5.0)

Carbohydrate metabolism > nucleotide sugar biosynthesis > GDP-D-mannose biosynthesis > GDP-D-mannose pyrophosphorylase (VTC1) (2):
Lj6g0009489, LjContig00141g0028232

Carbohydrate metabolism > nucleotide sugar biosynthesis > GDP-D-mannose biosynthesis > GDP-D-mannose pyrophosphorylase activator (KONJAC) (2):
- Lj2g0027925
- Lj1g0004664

Carbohydrate metabolism > nucleotide sugar biosynthesis > GDP-D-mannose biosynthesis > GDP-D-mannose pyrophosphohydrolase (NUDT9) (2):
- Lj3g0002575
- Lj3g0011020

Identifier: 3.13.1
Parent bin: Carbohydrate metabolism > nucleotide sugar biosynthesis
Child terms with annotated genes: Carbohydrate metabolism > nucleotide sugar biosynthesis > GDP-D-mannose biosynthesis > GDP-D-mannose pyrophosphorylase (VTC1) (2); Carbohydrate metabolism > nucleotide sugar biosynthesis > GDP-D-mannose biosynthesis > GDP-D-mannose pyrophosphorylase activator (KONJAC) (2); Carbohydrate metabolism > nucleotide sugar biosynthesis > GDP-D-mannose biosynthesis > GDP-D-mannose pyrophosphohydrolase (NUDT9) (2)
